# Coenzyme metabolism > iron-sulfur cluster assembly machinery > mitochondrial ISC system > transfer phase > scaffold protein (ISC-A)

Organism: Anthoceros agrestis
Source: MapMan bin assignment (PLAZA 5.0)

Genes assigned to this bin (1):
- AagrBONN_evm.TU.Sc2ySwM_362.959

Identifier: 7.11.2.2.1
Parent bin: Coenzyme metabolism > iron-sulfur cluster assembly machinery > mitochondrial ISC system > transfer phase
